Organism: Digitaria exilis
Source: MapMan bin assignment (PLAZA 5.0)

Genes assigned to this bin (4):
Dexi2A01G0025710 Dexi2B01G0024310 Dexi3A01G0021760 Dexi3B01G0022360

MapMan bin: Protein biosynthesis > aminoacyl-tRNA synthetase activities > cysteine-tRNA ligase
Identifier: 17.2.5
Parent bin: Protein biosynthesis > aminoacyl-tRNA synthetase activities
